# NPR2
Organism: Bos taurus
Protein name: Atrial natriuretic peptide receptor 2

Ligands in cell-cell communication lists:
NPPA (Natriuretic peptides A): listed by ConnectomeDB2025; inferred from the human pair; PMID 1309330
NPPB (Natriuretic peptides B): listed by ConnectomeDB2025; inferred from the human pair; PMID 2570358
NPPC (C-type natriuretic peptide): listed by ConnectomeDB2025; inferred from the human pair; PMID 12709393, 1309330, 1672777, 19805384